FAD biosynthesis in Legionella shakespearei DSM 23087

Class: Cofactor biosynthesis. Proteins placed by automatic annotation (unreviewed entries).

Sub-pathway: FAD from FMN
Step 1 of 1: FAD synthase (EC 2.7.7.2); riboflavin kinase (EC 2.7.1.26). Genes: ribF (Lsha_2205, A0A0W0YM66)
  FMN + ATP + H(+) = FAD + diphosphate [RHEA:17237]
  riboflavin + ATP = FMN + ADP + H(+) [RHEA:14357]
